# Spinocerebellar ataxia - Carlito syrichta (Philippine tarsier)
KEGG pathway csyr05017
Organism: Carlito syrichta (Philippine tarsier) (Eukaryotes > Animals > Mammals > Primates)
Derived from the reference map by orthology, which does not show that the pathway is active here.
Class: Human Diseases > Neurodegenerative disease

The autosomal dominant spinocerebellar ataxias (SCAs) are a group of progressive neurodegenerative diseases characterised by loss of balance and motor coordination due to the primary dysfunction of the cerebellum. Compelling evidence points to major aetiological roles for transcriptional dysregulation, protein aggregation and clearance, autophagy, the ubiquitin-proteasome system, alterations of calcium homeostasis, mitochondria defects, toxic RNA gain-of-function mechanisms and eventual cell death with apoptotic features of neurons during SCA disease progression.

Interactions and regulation (reference wiring, genes placed by orthology)
- Key: -> activation, -| inhibition, => induced expression, =| repressed expression, --- binding, -+- dissociation, ..> indirect effect, -/- lost interaction, ... state change.
- L-Glutamate -> 103269071 [GRM1]; GRIA2/GRIA3/103253254 [GRIA1]
- 103269071 [GRM1] -> 103258399 [GNAQ]
- 103258399 [GNAQ] -> PLCB1 group (PLCB1, PLCB4, PLCB2, PLCB3)
- PLCB1 group -> Diacylglycerol; D-myo-Inositol 1,4,5-trisphosphate
- D-myo-Inositol 1,4,5-trisphosphate -> ITPR2/ITPR3/103256992 [ITPR1]
- Diacylglycerol -> PRKCA/PRKCB/PRKCG
- PRKCA/PRKCB/PRKCG -/- TRPC3
- ATXN2L/ATXN2/ATXN3 -> ITPR2/ITPR3/103256992 [ITPR1]
- PDYN -> GRIN2A group (GRIN2A, GRIN2B, GRIN2D, GRIN3A)
- OMA1 -> OPA1
- PRKCA/PRKCB/PRKCG -| TRPC3
- SPTBN2 -| 103269071 [GRM1]
- ATXN3 -| the complex of PSMA6 group (PSMA6, PSMA2, PSMA4, PSMA7, PSMA8, PSMA5, PSMA1, PSMA3, PSMB6, PSMB7, PSMB3, PSMB2, PSMB5, PSMB1, PSMB4, 103262238 [PSMA4], 103263777 [PSMA5]) + PSMC1 group (PSMC1, PSMC4, PSMC6, PSMC3, PSMC5, PSMD2, PSMD3, PSMD9, PSMD12, PSMD11, PSMD6, PSMD13, PSMD4, PSMD14, PSMD8, ADRM1, SEM1, 103250392 [PSMC2], 103265114 [PSMC2], 103257341 [PSMD1], 103272535 [PSMD7]) (indirect effect)
- the complex of ERN1 + TRAF2 -> MAP3K5
- MAP3K5 -> MAPK9/MAPK10/MAPK8
- ATXN1/ATXN1L -| KAT5
- the complex of KAT5 + RORA -/- 103256992 [ITPR1]; ATP2A1/ATP2A3/ATP2A2; TRPC3; SLC1A6; 103269071 [GRM1]
- AMBRA1 -> BECN1 (phosphorylation)
- ATXN3 -/- BECN1
- PUM2/PUM1 -/- ATXN1/ATXN1L
- MTOR -| ULK1/ULK2 (phosphorylation)
- PIK3C3 -> 1-Phosphatidyl-1D-myo-inositol 3-phosphate
- 1-Phosphatidyl-1D-myo-inositol 3-phosphate -> WIPI1/WIPI2
- ATG2B/ATG2A --- WIPI1/WIPI2
- TBP group (TBP, TBPL1, 103251388 [TBP], 103251434 [TBP], 103253471 [TBP], 103253472 [TBP]) -/- XBP1; MYOD1
- TBP group -| RBPJ/RBPJL; 103260226 [SP1]; GTF2B; NFYA
- RELN -> VLDLR
- VLDLR --- DAB1
- DAB1 -> PIK3CD group (PIK3CD, PIK3CA, PIK3CB, PIK3R1, PIK3R3)
- PIK3CD group -> AKT1/AKT2/103254239 [AKT]

Genes
- PIK3C3 (103275750): phosphatidylinositol 3-kinase catalytic subunit type 3 isoform X1 [K00914; EC 2.7.1.137]
- PIK3CD (103251553): phosphatidylinositol 4,5-bisphosphate 3-kinase catalytic subunit delta isoform isoform X1 [K00922; EC 2.7.1.153]
- PIK3CA (103266233): phosphatidylinositol 4,5-bisphosphate 3-kinase catalytic subunit alpha isoform [K00922; EC 2.7.1.153]
- PIK3CB (103276054): phosphatidylinositol 4,5-bisphosphate 3-kinase catalytic subunit beta isoform isoform X2 [K00922; EC 2.7.1.153]
- PIK3R1 (103262537): phosphatidylinositol 3-kinase regulatory subunit alpha isoform X2 [K02649]
- PIK3R3 (103272136): phosphatidylinositol 3-kinase regulatory subunit gamma isoform X2 [K02649]
- PRKCA (103269994): protein kinase C alpha type [K02677; EC 2.7.11.13]
- PSMA1 (103270408): proteasome subunit alpha type-1 [K02725; EC 3.4.25.1]
- PSMA2 (103274973): proteasome subunit alpha type-2 [K02726; EC 3.4.25.1]
- PSMA3 (103259028): proteasome subunit alpha type-3 isoform X1 [K02727; EC 3.4.25.1]
- PSMA4 (103256450): proteasome subunit alpha type-4 isoform X1 [K02728; EC 3.4.25.1]
- 103262238: proteasome subunit alpha type-4 isoform X1 [K02728; EC 3.4.25.1]
- 103263777: LOW QUALITY PROTEIN: proteasome subunit alpha type-5-like [K02729; EC 3.4.25.1]
- PSMA5 (103272280): proteasome subunit alpha type-5 isoform X1 [K02729; EC 3.4.25.1]
- PSMA6 (103273995): proteasome subunit alpha type-6 isoform X1 [K02730; EC 3.4.25.1]
- PSMA7 (103259767): proteasome subunit alpha type-7 [K02731; EC 3.4.25.1]
- PSMA8 (103268529): proteasome subunit alpha type-7-like isoform X1 [K02731; EC 3.4.25.1]
- PSMB1 (103269932): proteasome subunit beta type-1 isoform X1 [K02732; EC 3.4.25.1]
- PSMB2 (103271700): proteasome subunit beta type-2 isoform X1 [K02734; EC 3.4.25.1]
- PSMB3 (103268852): proteasome subunit beta type-3 isoform X1 [K02735; EC 3.4.25.1]
- PSMB4 (103274341): proteasome subunit beta type-4 isoform X1 [K02736; EC 3.4.25.1]
- PSMB5 (103270262): proteasome subunit beta type-5 [K02737; EC 3.4.25.1]
- PSMB6 (103276553): proteasome subunit beta type-6 isoform X1 [K02738; EC 3.4.25.1]
- PSMB7 (103257362): proteasome subunit beta type-7 [K02739; EC 3.4.25.1]
- PSMD2 (103265072): 26S proteasome non-ATPase regulatory subunit 2 isoform X1 [K03028]
- PSMD4 (103274334): 26S proteasome non-ATPase regulatory subunit 4 isoform X2 [K03029]
- PSMD14 (103251331): 26S proteasome non-ATPase regulatory subunit 14 [K03030]
- PSMD8 (103276877): 26S proteasome non-ATPase regulatory subunit 8 [K03031]
- 103257341: 26S proteasome regulatory subunit N2 [K03032]
- PSMD3 (103267584): 26S proteasome non-ATPase regulatory subunit 3 isoform X1 [K03033]
- PSMD12 (103271133): 26S proteasome non-ATPase regulatory subunit 12 [K03035]
- PSMD11 (103251065): 26S proteasome non-ATPase regulatory subunit 11 [K03036]
- PSMD6 (103254114): 26S proteasome non-ATPase regulatory subunit 6 isoform X1 [K03037]
- 103272535: 26S proteasome regulatory subunit N8 [K03038]
- PSMD13 (103254938): 26S proteasome non-ATPase regulatory subunit 13 isoform X1 [K03039]
- 103250392: 26S proteasome regulatory subunit T1 [K03061]
- 103265114: 26S proteasome regulatory subunit T1 [K03061]
- PSMC1 (103252809): 26S protease regulatory subunit 4 [K03062]
- PSMC4 (103257018): 26S protease regulatory subunit 6B isoform X1 [K03063]
- PSMC6 (103275752): 26S protease regulatory subunit 10B [K03064]
- PSMC3 (103256297): 26S protease regulatory subunit 6A [K03065]
- PSMC5 (103252067): 26S protease regulatory subunit 8 isoform X2 [K03066]
- 103251388: TATA box-binding protein-like protein 2 [K03120]
- 103251434: TATA box-binding protein-like protein 2 [K03120]
- 103253471: TATA box-binding protein-like protein 2 [K03120]
- 103253472: TATA box-binding protein-like protein 2 [K03120]
- TBP (103269933): TATA-box-binding protein [K03120]
- TBPL1 (103277012): TATA box-binding protein-like protein 1 [K03120]
- GTF2B (103257305): transcription initiation factor TFIIB [K03124]
- TRAF2 (103252426): TNF receptor-associated factor 2 [K03173; EC 2.3.2.27]
- CACNA1A (103251529): voltage-dependent P/Q-type calcium channel subunit alpha-1A [K04344]
- MAP3K5 (103256327): mitogen-activated protein kinase kinase kinase 5 [K04426; EC 2.7.11.25]
- MAPK9 (103252280): mitogen-activated protein kinase 9 isoform X1 [K04440; EC 2.7.11.24]
- MAPK10 (103255312): mitogen-activated protein kinase 10 isoform X1 [K04440; EC 2.7.11.24]
- MAPK8 (103272968): mitogen-activated protein kinase 8 isoform X5 [K04440; EC 2.7.11.24]
- 103254239: RAC-gamma serine/threonine-protein kinase [K04456; EC 2.7.11.1]
- AKT1 (103257728): LOW QUALITY PROTEIN: RAC-alpha serine/threonine-protein kinase [K04456; EC 2.7.11.1]
- AKT2 (103263958): RAC-beta serine/threonine-protein kinase [K04456; EC 2.7.11.1]
- 103269071: metabotropic glutamate receptor 1 [K04603]
- 103258399: guanine nucleotide-binding protein G(q) subunit alpha [K04634]
- 103260226: transcription factor Sp1 [K04684]
- KCND3 (103257666): potassium voltage-gated channel Shal-related subfamily D member 3 [K04893]
- 103256992: inositol 1,4,5-triphosphate receptor type 1 [K04958]
- ITPR2 (103261167): inositol 1,4,5-trisphosphate receptor type 2 [K04959]
- ITPR3 (103269243): inositol 1,4,5-trisphosphate receptor type 3 [K04960]
- TRPC3 (103270884): transient receptor potential cation channel subfamily C member 3 [K04966]
- 103253254: glutamate receptor 1 [K05197]
- GRIA2 (103274889): glutamate receptor 2 isoform X3 [K05198]
- GRIA3 (103258957): glutamate receptor 3 [K05199]
- GRIN2A (103257121): glutamate receptor ionotropic, NMDA 2A [K05209]
- GRIN2B (103261079): glutamate receptor ionotropic, NMDA 2B [K05210]
- GRIN2D (103259199): glutamate receptor ionotropic, NMDA 2D [K05212]
- GRIN3A (103255429): glutamate receptor ionotropic, NMDA 3A [K05213]
- SLC1A6 (103272149): excitatory amino acid transporter 4 isoform X1 [K05617]
- ATP2A1 (103252089): sarcoplasmic/endoplasmic reticulum calcium ATPase 1 isoform X1 [K05853; EC 7.2.2.10]
- ATP2A3 (103263064): sarcoplasmic/endoplasmic reticulum calcium ATPase 3 isoform X1 [K05853; EC 7.2.2.10]
- ATP2A2 (103273725): sarcoplasmic/endoplasmic reticulum calcium ATPase 2 [K05853; EC 7.2.2.10]
- PLCB1 (103257479): 1-phosphatidylinositol 4,5-bisphosphate phosphodiesterase beta-1 isoform X1 [K05858; EC 3.1.4.11]
- PLCB4 (103261218): 1-phosphatidylinositol 4,5-bisphosphate phosphodiesterase beta-4 isoform X1 [K05858; EC 3.1.4.11]
- PLCB2 (103272341): 1-phosphatidylinositol 4,5-bisphosphate phosphodiesterase beta-2 [K05858; EC 3.1.4.11]
- PLCB3 (103275147): 1-phosphatidylinositol 4,5-bisphosphate phosphodiesterase beta-3 [K05858; EC 3.1.4.11]
- VDAC1 (103268316): voltage-dependent anion-selective channel protein 1 isoform X2 [K05862]
- SLC25A4 (103252175): ADP/ATP translocase 1 [K05863]
- 103268812: solute carrier family 25 (mitochondrial adenine nucleotide translocator), member 4/5/6/31 [K05863]
- SLC25A5 (103276203): LOW QUALITY PROTEIN: ADP/ATP translocase 2 [K05863]
- RBPJ (103257989): recombining binding protein suppressor of hairless isoform X2 [K06053]
- RBPJL (103259852): recombining binding protein suppressor of hairless-like protein [K06053]
- RELN (103267817): reelin [K06249; EC 3.4.21.-]
- ADRM1 (103259777): proteasomal ubiquitin receptor ADRM1 [K06691]
- PSMD9 (103262130): 26S proteasome non-ATPase regulatory subunit 9 isoform X1 [K06693]
- MTOR (103272291): serine/threonine-protein kinase mTOR [K07203; EC 2.7.11.1]
- NFYA (103264451): nuclear transcription factor Y subunit alpha [K08064]
- ULK2 (103264896): serine/threonine-protein kinase ULK2 [K08269; EC 2.7.11.1]
- ATG13 (103267779): autophagy-related protein 13 isoform X1 [K08331]
- PIK3R4 (103266086): phosphoinositide 3-kinase regulatory subunit 4 [K08333; EC 2.7.11.1]
- BECN1 (103270696): beclin-1 isoform X1 [K08334]
- RORA (103261424): nuclear receptor ROR-alpha [K08532]
- 103255326: cytochrome c [K08738]
- 103274909: cytochrome c [K08738]
- 110596190: cytochrome c [K08738]
- ERN1 (103262804): serine/threonine-protein kinase/endoribonuclease IRE1 [K08852; EC 2.7.11.1, 3.1.26.-]
- 103251467: AFG3-like protein 1 [K08956; EC 3.4.24.-]
- XBP1 (103273582): LOW QUALITY PROTEIN: X-box-binding protein 1 [K09027]
- MYOD1 (103249584): myoblast determination protein 1 [K09064]
- 103254788: peptidyl-prolyl cis-trans isomerase F, mitochondrial [K09565; EC 5.2.1.8]
- 103258177: LOW QUALITY PROTEIN: peptidyl-prolyl cis-trans isomerase F, mitochondrial-like [K09565; EC 5.2.1.8]
- SEM1 (110595742): 26S proteasome complex subunit SEM1 [K10881]
- KAT5 (103264555): histone acetyltransferase KAT5 isoform X1 [K11304; EC 2.3.1.48]
- ATXN3 (103275561): ataxin-3 isoform X1 [K11863; EC 3.4.22.-]
- NOP56 (103269620): nucleolar protein 56 [K14564]
- VDAC2 (103263904): voltage-dependent anion-selective channel protein 2 isoform X2 [K15040]
- VDAC3 (103257263): voltage-dependent anion-selective channel protein 3 isoform X1 [K15041]
- PDYN (103253602): proenkephalin B (prodynorphin) [K15840]
- OPA1 (103251513): dynamin-like 120 kDa protein, mitochondrial isoform X1 [K17079; EC 3.6.5.5]
- RB1CC1 (103268777): RB1-inducible coiled-coil protein 1 isoform X1 [K17589]
- TWNK (103251585): twinkle protein, mitochondrial [K17680; EC 5.6.2.3]
- ATG14 (103254413): LOW QUALITY PROTEIN: beclin 1-associated autophagy-related key regulator [K17889]
- ATG2B (103250165): autophagy-related protein 2 homolog B isoform X1 [K17906]
- ATG2A (103251110): autophagy-related protein 2 homolog A [K17906]
- WIPI1 (103250649): WD repeat domain phosphoinositide-interacting protein 1 [K17908]
- WIPI2 (103260005): WD repeat domain phosphoinositide-interacting protein 2 [K17908]
- PUM2 (103262508): pumilio RNA-binding family [K17943]
- PUM1 (103268679): pumilio RNA-binding family [K17943]
- AMBRA1 (103267783): activating molecule in BECN1-regulated autophagy protein 1 [K17985]
- ATXN10 (103257471): ataxin-10 [K19323]
- BEAN1 (103252065): protein BEAN1 [K19324]
- PRKCB (103251444): protein kinase C beta type isoform X1 [K19662; EC 2.7.11.13]
- PRKCG (103276479): protein kinase C gamma type [K19663; EC 2.7.11.13]
- ATG101 (103268439): autophagy-related protein 101 [K19730]
- VLDLR (103251104): very low-density lipoprotein receptor [K20053]
- DAB1 (103255091): disabled homolog 1 [K20054]
- CIC (103264726): protein capicua homolog isoform X1 [K20225]
- MCU (103253817): calcium uniporter protein, mitochondrial [K20858]
- NRBF2 (103258390): nuclear receptor-binding factor 2 isoform X1 [K21246]
- ULK1 (103265752): serine/threonine-protein kinase ULK1 [K21357; EC 2.7.11.1]
- OMA1 (103274525): metalloendopeptidase OMA1, mitochondrial [K23010; EC 3.4.24.-]
- ATXN1 (103268631): ataxin-1 [K23616]
- ATXN1L (103276327): ataxin-1 [K23616]
- ATXN2L (103252086): ataxin-2-like protein [K23625]
- ATXN2 (103264684): ataxin-2 isoform X1 [K23625]
- FGF14 (103250041): fibroblast growth factor 14 [K23920]
- SPTBN2 (103268324): spectrin beta chain, non-erythrocytic 2 [K23932]
